Organism: Nonomuraea endophytica. Proteins placed by automatic annotation (unreviewed entries).

Member: glucose-1-phosphate adenylyltransferase (EC 2.7.7.27). Genes: glgC (HNR40_010424, A0A7W8AF19), glgC (HNR40_003396, A0A7W8EG11)
  alpha-D-glucose 1-phosphate + ATP + H(+) = ADP-alpha-D-glucose + diphosphate [RHEA:12120]
Member: maltokinase (EC 2.7.1.175). Genes: HNR40_009031 (A0A7W8AC99)
  D-maltose + ATP = alpha-maltose 1-phosphate + ADP + H(+) [RHEA:31915]
Other members. Genes: glgB (HNR40_009024, A0A7W8ACD0)

Pathway: glycogen biosynthesis (glycan biosynthesis) in Nonomuraea endophytica.
